# Nucleotide metabolism > pyrimidines

Organism: Physcomitrium patens
Source: MapMan bin assignment (PLAZA 5.0)

Nucleotide metabolism > pyrimidines > de novo biosynthesis (14):
- LOC112288230 (aspartate carbamoyltransferase, chloroplastic)
- Pp3c13_16830
- LOC112290706 (dihydroorotase, mitochondrial)
- LOC112288975 (carbamoyl phosphate synthase small chain, chloroplastic)
- LOC112286254 (dihydroorotate dehydrogenase (quinone), mitochondrial)
- LOC112292041 (dihydroorotate dehydrogenase (quinone), mitochondrial)
- LOC112289199 (uncharacterized LOC112289199)
- LOC112287051 (aspartate carbamoyltransferase, chloroplastic)
- LOC112284962 (carbamoyl phosphate synthase arginine-specific large chain, chloroplastic)
- LOC112275723 (carbamoyl phosphate synthase arginine-specific large chain, chloroplastic)
- LOC112285193 (carbamoyl phosphate synthase small chain, chloroplastic)
- LOC112280050 (uncharacterized LOC112280050)
- LOC112280381 (uridine 5'-monophosphate synthase)
- Pp3s46_240

Nucleotide metabolism > pyrimidines > salvage pathway (7):
LOC112273935 LOC112275295 LOC112286473 LOC112292509 LOC112295335 Pp3c9_5950 Pp3s92_20

Nucleotide metabolism > pyrimidines > phosphotransfers (9):
LOC112281119, LOC112275490, LOC112288512, LOC112296111, LOC112272960, LOC112286314, LOC112274569, LOC112292557, LOC112290148

Nucleotide metabolism > pyrimidines > catabolism (11):
- LOC112272917 (dihydropyrimidine dehydrogenase (NADP(+)), chloroplastic)
- LOC112274537 (pseudouridine-5'-phosphate glycosidase)
- LOC112275905 (dihydropyrimidine dehydrogenase (NADP(+)), chloroplastic)
- LOC112276989 (dihydropyrimidinase)
- LOC112280685 (beta-ureidopropionase)
- LOC112284325 (cytidine deaminase 1)
- LOC112285650 (cytidine deaminase 1)
- LOC112287430 (alanine--glyoxylate aminotransferase 2 homolog 1, mitochondrial)
- LOC112288084 (uncharacterized LOC112288084)
- LOC112288248 (cytidine deaminase 1)
- LOC112292084 (pseudouridine kinase)

Identifier: 6.2
Parent bin: Nucleotide metabolism
Child terms with annotated genes: Nucleotide metabolism > pyrimidines > de novo biosynthesis (14); Nucleotide metabolism > pyrimidines > salvage pathway (7); Nucleotide metabolism > pyrimidines > phosphotransfers (9); Nucleotide metabolism > pyrimidines > catabolism (11)
